L-proline degradation into L-glutamate in Paenibacillus selenitireducens

Class: Amino-acid degradation. Proteins placed by automatic annotation (unreviewed entries).

Sub-pathway: L-glutamate from L-proline
Step 1 of 2: proline dehydrogenase (EC 1.5.5.2). Genes: BVG16_17695 (A0A1T2XAV9), BVG16_12795 (A0A1T2XFQ4)
  L-proline + a quinone = (S)-1-pyrroline-5-carboxylate + a quinol + H(+) [RHEA:23784]
